Organism: Cervus elaphus hippelaphus. Proteins placed by automatic annotation (unreviewed entries).

Member: prostaglandin-E synthase (EC 5.3.99.3). Genes: Celaphus_00011699 (A0A212DF04)
  prostaglandin H2 = prostaglandin E2 [RHEA:12893]
Member: prostaglandin-E synthase (EC 5.3.99.3). Genes: Celaphus_00005191 (A0A212CXR9)
  prostaglandin H2 = prostaglandin E2 [RHEA:12893]
  prostaglandin H2 = (12S)-hydroxy-(5Z,8E,10E)-heptadecatrienoate + malonaldehyde [RHEA:48644]
Member: prostaglandin-endoperoxide synthase (EC 1.14.99.1). Genes: Celaphus_00005263 (A0A212CX66)
  (5Z,8Z,11Z,14Z)-eicosatetraenoate + AH2 + 2 O2 = prostaglandin H2 + A + H2O [RHEA:23728]
  (9Z,12Z)-octadecadienoate + AH2 + O2 = (13S)-hydroxy-(9Z,11E)-octadecadienoate + A + H2O [RHEA:75451]
  (9Z,12Z)-octadecadienoate + AH2 + O2 = (13R)-hydroxy-(9Z,11E)-octadecadienoate + A + H2O [RHEA:75455]
  (9Z,12Z)-octadecadienoate + AH2 + O2 = (9S)-hydroxy-(10E,12Z)-octadecadienoate + A + H2O [RHEA:75459]
  (9Z,12Z)-octadecadienoate + AH2 + O2 = (9R)-hydroxy-(10E,12Z)-octadecadienoate + A + H2O [RHEA:75447]
  prostaglandin G2 + AH2 = prostaglandin H2 + A + H2O [RHEA:42600]
  (5Z,8Z,11Z,14Z)-eicosatetraenoate + 2 O2 = prostaglandin G2 [RHEA:42596]
Member: prostaglandin-endoperoxide synthase (EC 1.14.99.1). Genes: Celaphus_00011209 (A0A212CQX9)
  (9Z,12Z)-octadecadienoate + AH2 + O2 = (9S)-hydroxy-(10E,12Z)-octadecadienoate + A + H2O [RHEA:75459]
  (9Z,12Z)-octadecadienoate + AH2 + O2 = (9R)-hydroxy-(10E,12Z)-octadecadienoate + A + H2O [RHEA:75447]
  (9Z,12Z)-octadecadienoate + AH2 + O2 = (13S)-hydroxy-(9Z,11E)-octadecadienoate + A + H2O [RHEA:75451]
  (9Z,12Z)-octadecadienoate + AH2 + O2 = (13R)-hydroxy-(9Z,11E)-octadecadienoate + A + H2O [RHEA:75455]
  (5Z,8Z,11Z,14Z)-eicosatetraenoate + AH2 + 2 O2 = prostaglandin H2 + A + H2O [RHEA:23728]
  prostaglandin G2 + AH2 = prostaglandin H2 + A + H2O [RHEA:42600]
  (5Z,8Z,11Z,14Z)-eicosatetraenoate + 2 O2 = prostaglandin G2 [RHEA:42596]
  (5Z,8Z,11Z,14Z,17Z)-eicosapentaenoate + AH2 + O2 = (11R)-hydroxy-(5Z,8Z,12E,14Z,17Z)-eicosapentaenoate + A + H2O [RHEA:50848]
  2-(5Z,8Z,11Z,14Z)-eicosatetraenoyl-sn-glycero-3-phosphoethanolamine + 2 O2 = 2-(prostaglandin G2)-sn-glycero-3-phosphoethanolamine [RHEA:54204]
  (5Z,8Z,11Z,14Z,17Z)-eicosapentaenoate + AH2 + O2 = (15R)-hydroxy-(5Z,8Z,11Z,13E,17Z)-eicosapentaenoate + A + H2O [RHEA:48840]
  prostaglandin G1 + AH2 = prostaglandin H1 + A + H2O [RHEA:50432]
  (5S)-hydroxy-(6E,8Z,11Z,14Z)-eicosatetraenoate + AH2 + O2 = (5S,15S)-dihydroxy-(6E,8Z,11Z,13E)-eicosatetraenoate + A + H2O [RHEA:48808]
  2-glyceryl-prostaglandin G2 + AH2 = 2-glyceryl-prostaglandin H2 + A + H2O [RHEA:45292]
  (5S)-hydroxy-(6E,8Z,11Z,14Z)-eicosatetraenoate + AH2 + O2 = (5S,15R)-dihydroxy-(6E,8Z,11Z,13E)-eicosatetraenoate + A + H2O [RHEA:48812]
  (5Z,8Z,11Z,14Z)-eicosatetraenoate + AH2 + O2 = (11R)-hydroxy-(5Z,8Z,12E,14Z)-eicosatetraenoate + A + H2O [RHEA:50852]
  2-(5Z,8Z,11Z,14Z)-eicosatetraenoyl-sn-glycero-3-phosphocholine + AH2 + O2 = 2-[(11R)-hydroxy-(5Z,8Z,12E,14Z)-eicosatetraenoyl]-sn-glycero-3-phosphocholine + A + H2O [RHEA:53676]
  (15S)-hydroperoxy-(5Z,8Z,11Z,13E)-eicosatetraenoate + AH2 = (15S)-hydroxy-(5Z,8Z,11Z,13E)-eicosatetraenoate + A + H2O [RHEA:48856]
  2-(5Z,8Z,11Z,14Z)-eicosatetraenoyl-sn-glycero-3-phosphocholine + AH2 + O2 = 2-[(15R)-hydroxy-(5Z,8Z,11Z,13E)-eicosatetraenoyl]-sn-glycero-3-phosphocholine + A + H2O [RHEA:53680]
  (5Z,8Z,11Z,14Z,17Z)-eicosapentaenoate + AH2 + O2 = (18S)-hydroxy-(5Z,8Z,11Z,14Z,16E)-eicosapentaenoate + A + H2O [RHEA:50200]
  (5Z,8Z,11Z,14Z,17Z)-eicosapentaenoate + AH2 + O2 = (18R)-hydroxy-(5Z,8Z,11Z,14Z,16E)-eicosapentaenoate + A + H2O [RHEA:48836]
  (7Z,10Z,13Z,16Z,19Z)-docosapentaenoate + AH2 + O2 = 13R-hydroxy-(7Z,10Z,14E,16Z,19Z)-docosapentaenoate + A + H2O [RHEA:48852]
  (9Z,12Z)-octadecadienoate + AH2 + O2 = 13-hydroxy-(9Z,11E)-octadecadienoate + A + H2O [RHEA:50860]
  (4Z,7Z,10Z,13Z,16Z,19Z)-docosahexaenoate + AH2 + O2 = 13-hydroxy-(4Z,7Z,10Z,14E,16Z,19Z)-docosahexaenoate + A + H2O [RHEA:48820]
  (9Z,12Z)-octadecadienoate + AH2 + O2 = 9-hydroxy-(10E,12Z)-octadecadienoate + A + H2O [RHEA:50864]
  (5S)-hydroxy-(6E,8Z,11Z,14Z)-eicosatetraenoate + AH2 + O2 = (5S,11R)-dihydroxy-(6E,8Z,12E,14Z)-eicosatetraenoate + A + H2O [RHEA:48804]
  (5Z,8Z,11Z,14Z,17Z)-eicosapentaenoate + AH2 + O2 = (15S)-hydroxy-(5Z,8Z,11Z,13E,17Z)-eicosapentaenoate + A + H2O [RHEA:50196]
  prostaglandin G3 + AH2 = prostaglandin H3 + A + H2O [RHEA:50448]
  2-(5Z,8Z,11Z,14Z)-eicosatetraenoyl-sn-glycero-3-phosphocholine + AH2 + O2 = 2-[(15S)-hydroxy-(5Z,8Z,11Z,13E)-eicosatetraenoyl]-sn-glycero-3-phosphocholine + A + H2O [RHEA:53684]
  (5Z,8Z,11Z,14Z)-eicosatetraenoate + O2 = 11R-hydroperoxy-(5Z,8Z,12E,14Z)-eicosatetraenoate [RHEA:42280]
  (5Z,8Z,11Z,14Z)-eicosatetraenoate + O2 = (15R)-hydroperoxy-(5Z,8Z,11Z,13E)-eicosatetraenoate [RHEA:42284]
  (5Z,8Z,11Z,14Z,17Z)-eicosapentaenoate + 2 O2 = prostaglandin G3 [RHEA:50444]
  2-(5Z,8Z,11Z,14Z)-eicosatetraenoyl-sn-glycero-3-phosphocholine + 2 O2 = 2-(prostaglandin G2)-sn-glycero-3-phosphocholine [RHEA:54212]
  2-(5Z,8Z,11Z,14Z-eicosatetraenoyl)-glycerol + 2 O2 = 2-glyceryl-prostaglandin G2 [RHEA:45288]
  (5Z,8Z,11Z,14Z)-eicosatetraenoate + AH2 + O2 = (15R)-hydroxy-(5Z,8Z,11Z,13E)-eicosatetraenoate + A + H2O [RHEA:50856]
  2-(prostaglandin G2)-sn-glycero-3-phosphoethanolamine + AH2 = 2-(prostaglandin H2)-sn-glycero-3-phosphoethanolamine + A + H2O [RHEA:54208]
  2-(prostaglandin G2)-sn-glycero-3-phosphocholine + AH2 = 2-(prostaglandin H2)-sn-glycero-3-phosphocholine + A + H2O [RHEA:54216]
  (8Z,11Z,14Z)-eicosatrienoate + 2 O2 = prostaglandin G1 [RHEA:50424]
  (4Z,7Z,10Z,13Z,16Z,19Z)-docosahexaenoate + AH2 + O2 = 17R-hydroxy-(4Z,7Z,10Z,13Z,15E,19Z)-docosahexaenoate + A + H2O [RHEA:48816]

Pathway: prostaglandin biosynthesis (lipid metabolism) in Cervus elaphus hippelaphus.
